UDP-N-acetyl-alpha-D-glucosamine biosynthesis in Metabacillus harenarius

Class: Nucleotide-sugar biosynthesis. Proteins placed by automatic annotation (unreviewed entries).

Sub-pathway: UDP-N-acetyl-alpha-D-glucosamine from N-acetyl-alpha-D-glucosamine 1-phosphate
Step 1 of 1: UDP-N-acetylglucosamine diphosphorylase (EC 2.7.7.23); glucosamine-1-phosphate N-acetyltransferase (EC 2.3.1.157). Genes: glmU (A9C19_19660, A0A1L3MWL0)
  N-acetyl-alpha-D-glucosamine 1-phosphate + UTP + H(+) = UDP-N-acetyl-alpha-D-glucosamine + diphosphate [RHEA:13509]
  alpha-D-glucosamine 1-phosphate + acetyl-CoA = N-acetyl-alpha-D-glucosamine 1-phosphate + CoA + H(+) [RHEA:13725]
